A KEGG organism pathway
Organism: Halorubrum xinjiangense MBLA0028
Derived from the reference map by orthology, which does not show that the pathway is active here.
Only part of this genome's gene assignments is listed here.

Reactions
* Enzyme N6-(dihydrolipoyl)lysine => Enzyme N6-(lipoyl)lysine. Enzyme N6-(dihydrolipoyl)lysine + NAD+ <=> Enzyme N6-(lipoyl)lysine + NADH + H+ (R07618, EC 1.8.1.4). Catalysed by dihydrolipoyl dehydrogenase: lpdA (ACOZ35_12795).
* Succinate <=> Succinyl-CoA. ATP + Succinate + CoA <=> ADP + Orthophosphate + Succinyl-CoA (R00405, EC 6.2.1.5). Catalysed by succinyl-CoA synthetase alpha subunit: sucD (ACOZ35_04625); succinyl-CoA synthetase beta subunit: sucC (ACOZ35_04620).

The pathway described above: Propanoate metabolism - Halorubrum xinjiangense MBLA0028
KEGG pathway hxj00640
Class: Metabolism > Carbohydrate metabolism
